DTDP-L-rhamnose biosynthesis in Thauera aromatica K172

Class: Carbohydrate biosynthesis. Proteins placed by automatic annotation (unreviewed entries).

Member: dTDP-4-dehydrorhamnose 3,5-epimerase (EC 5.1.3.13). Genes: Tharo_2361 (A0A2R4BPJ6), Tharo_2574 (A0A2R4BQB9)
  dTDP-4-dehydro-6-deoxy-alpha-D-glucose = dTDP-4-dehydro-beta-L-rhamnose [RHEA:16969]
Member: dTDP-4-dehydrorhamnose reductase (EC 1.1.1.133). Genes: Tharo_2025 (A0A2R4BNM8)
  dTDP-beta-L-rhamnose + NADP(+) = dTDP-4-dehydro-beta-L-rhamnose + NADPH + H(+) [RHEA:21796]
